XMP biosynthesis via de novo pathway in Aspergillus violaceofuscus CBS 115571

Class: Purine metabolism. Proteins placed by automatic annotation (unreviewed entries).

Sub-pathway: XMP from IMP
Step 1 of 1: IMP dehydrogenase (EC 1.1.1.205). Genes: BO99DRAFT_407447 (A0A2V5GS01)
  IMP + NAD(+) + H2O = XMP + NADH + H(+) [RHEA:11708]
